# Propanoate metabolism - Comamonas terrigena
KEGG pathway ctez00640
Organism: Comamonas terrigena (Prokaryotes > Bacteria > Betaproteobacteria > Comamonas)
Derived from the reference map by orthology, which does not show that the pathway is active here.
Class: Metabolism > Carbohydrate metabolism

Propanoyl-CoA metabolism, propanoyl-CoA => succinyl-CoA (module M00741, partly present)
1) Propanoyl-CoA => (S)-Methylmalonyl-CoA. ATP + Propanoyl-CoA + HCO3- <=> ADP + Orthophosphate + (S)-Methylmalonyl-CoA (R01859, EC 6.4.1.3). Catalysed by propionyl-CoA carboxylase alpha subunit: CT3_20340; propionyl-CoA carboxylase beta subunit: CT3_20330; acetyl-CoA/propionyl-CoA/long-chain acyl-CoA carboxylase, biotin carboxylase, biotin carboxyl carrier protein: CT3_05650, CT3_22500.
2) (S)-Methylmalonyl-CoA <=> (R)-Methylmalonyl-CoA. Reaction R02765. No gene is listed for this step.
3) (R)-Methylmalonyl-CoA <=> Succinyl-CoA (R00833, EC 5.4.99.2). Catalysed by methylmalonyl-CoA mutase: CT3_20310.

Further reactions
Propanoyl-CoA <=> Propenoyl-CoA. Electron-transferring flavoprotein + Propanoyl-CoA <=> Reduced electron-transferring flavoprotein + Propenoyl-CoA (R04432, EC 1.3.8.1). Catalysed by butyryl-CoA dehydrogenase: CT3_04670.
Propenoyl-CoA <=> 3-Hydroxypropionyl-CoA. 3-Hydroxypropionyl-CoA <=> Propenoyl-CoA + H2O (R03045, EC 4.2.1.17). Catalysed by enoyl-CoA hydratase: paaF (CT3_34880).
3-Oxopropanoate => Acetyl-CoA. 3-Oxopropanoate + CoA + NAD+ <=> Acetyl-CoA + CO2 + NADH + H+ (R00705, EC 1.2.1.18, 1.2.1.27). Catalysed by malonate-semialdehyde dehydrogenase (acetylating) / methylmalonate-semialdehyde dehydrogenase: mmsA-2 (CT3_41110), mmsA (CT3_19560).
3-Oxopropanoate => Acetyl-CoA. 3-Oxopropanoate + CoA + NADP+ <=> Acetyl-CoA + CO2 + NADPH + H+ (R00706, EC 1.2.1.18). Catalysed by malonate-semialdehyde dehydrogenase (acetylating) / methylmalonate-semialdehyde dehydrogenase: mmsA-2, mmsA.
Oxaloacetate + Propanoyl-CoA <=> 2-Methylcitrate. 2-Methylcitrate + CoA <=> Propanoyl-CoA + Oxaloacetate + H2O (R00931, EC 2.3.3.5). Catalysed by 2-methylcitrate synthase: prpC (CT3_15570).
2-Methylcitrate => 2-Methyl-trans-aconitate. 2-Methylcitrate <=> 2-Methyl-trans-aconitate + H2O (R11263, EC 4.2.1.117). Catalysed by 2-methylcitrate dehydratase (2-methyl-trans-aconitate forming): CT3_15550.
2-Methyl-trans-aconitate <=> (Z)-But-2-ene-1,2,3-tricarboxylate (R11264, EC 5.3.3.-). Catalysed by 2-methylaconitate isomerase: CT3_15540.
(Z)-But-2-ene-1,2,3-tricarboxylate <=> (2S,3R)-3-Hydroxybutane-1,2,3-tricarboxylate. (2S,3R)-3-Hydroxybutane-1,2,3-tricarboxylate <=> (Z)-But-2-ene-1,2,3-tricarboxylate + H2O (R04425, EC 4.2.1.99). Catalysed by aconitate hydratase 2 / 2-methylisocitrate dehydratase: acnB (CT3_11570).
Propanoyl-CoA <=> Propionyladenylate. Propionyladenylate + CoA <=> AMP + Propanoyl-CoA (R00926, EC 6.2.1.1, 6.2.1.17). Catalysed by acetyl-CoA synthetase: acsA (CT3_14470); propionyl-CoA synthetase: prpE (CT3_21240).
Propionyladenylate <=> Propanoate. ATP + Propanoate <=> Diphosphate + Propionyladenylate (R01354, EC 6.2.1.1, 6.2.1.17). Catalysed by acetyl-CoA synthetase: acsA; propionyl-CoA synthetase: prpE.
Propanoate <=> Propanoyl-CoA. ATP + Propanoate + CoA <=> ADP + Orthophosphate + Propanoyl-CoA (R00920, EC 6.2.1.13). Catalysed by acetate---CoA ligase (ADP-forming): bioW (CT3_11400).
Propanoyl phosphate <=> Propanoyl-CoA. Propanoyl-CoA + Orthophosphate <=> Propanoyl phosphate + CoA (R00921, EC 2.3.1.8). Catalysed by phosphate acetyltransferase: CT3_37440.
Enzyme N6-(dihydrolipoyl)lysine => Enzyme N6-(lipoyl)lysine. Enzyme N6-(dihydrolipoyl)lysine + NAD+ <=> Enzyme N6-(lipoyl)lysine + NADH + H+ (R07618, EC 1.8.1.4). Catalysed by dihydrolipoyl dehydrogenase: CT3_09440, lpdA (CT3_21800), odhL (CT3_22210).
Propanoate <=> Propanoyl phosphate. ATP + Propanoate <=> ADP + Propanoyl phosphate (R01353, EC 2.7.2.1). Catalysed by acetate kinase: ackA (CT3_37430).
Propenoyl-CoA => Propanoyl-CoA. Propanoyl-CoA + NADP+ <=> Propenoyl-CoA + NADPH + H+ (R00919, EC 1.3.1.-). Catalysed by acrylyl-CoA reductase (NADPH): CT3_25350.
3-Oxopropanoate <=> beta-Alanine. L-Alanine + 3-Oxopropanoate <=> Pyruvate + beta-Alanine (R00907, EC 2.6.1.18). Catalysed by beta-alanine--pyruvate transaminase: CT3_41100.
Acetyl-CoA => Malonyl-CoA. ATP + Acetyl-CoA + HCO3- <=> ADP + Orthophosphate + Malonyl-CoA (R00742, EC 6.4.1.2). Catalysed by acetyl-CoA carboxylase, biotin carboxylase subunit: accC (CT3_35010); acetyl-CoA carboxylase carboxyl transferase subunit alpha: accA (CT3_13030); acetyl-CoA carboxylase carboxyl transferase subunit beta: accD (CT3_33860); acetyl-CoA carboxylase biotin carboxyl carrier protein: accB (CT3_35020); acetyl-CoA/propionyl-CoA/long-chain acyl-CoA carboxylase, biotin carboxylase, biotin carboxyl carrier protein: CT3_05650, CT3_22500.
Malonyl-CoA => Acetyl-CoA. Malonyl-CoA <=> Acetyl-CoA + CO2 (R00233, EC 4.1.1.9). Catalysed by malonyl-CoA decarboxylase: CT3_14610.
(S)-Methylmalonate semialdehyde => Propanoyl-CoA. (S)-Methylmalonate semialdehyde + CoA + NAD+ <=> Propanoyl-CoA + CO2 + NADH + H+ (R00935, EC 1.2.1.27). Catalysed by malonate-semialdehyde dehydrogenase (acetylating) / methylmalonate-semialdehyde dehydrogenase: mmsA-2, mmsA.
Succinate <=> Succinyl-CoA. ATP + Succinate + CoA <=> ADP + Orthophosphate + Succinyl-CoA (R00405, EC 6.2.1.5). Catalysed by succinyl-CoA synthetase alpha subunit: sucD (CT3_40470); succinyl-CoA synthetase beta subunit: sucC (CT3_40460).
2-Hydroxybutanoic acid <=> 2-Oxobutanoate. 2-Hydroxybutanoic acid + NAD+ <=> 2-Oxobutanoate + NADH + H+ (R01000, EC 1.1.1.27). Catalysed by L-lactate dehydrogenase: ldh (CT3_01810).

Compounds on the reference map, across all species
Acetyl-CoA; Succinate; Thiamin diphosphate; Malonyl-CoA; Succinyl-CoA; beta-Alanine; Propanoyl-CoA; 2-Oxobutanoate; Glycerone phosphate; Propanoate; (S)-Lactate; 3-Oxopropanoate; (S)-Lactaldehyde; Propanal; Acrylic acid; Methylglyoxal; Propane-1,2-diol; (S)-Methylmalonyl-CoA; Propynoate; Lactoyl-CoA; Propenoyl-CoA; 3-Hydroxypropanoate; (R)-Methylmalonyl-CoA; Methylmalonate; 2-Methylcitrate; beta-Alanyl-CoA; Propanoyl phosphate; (Z)-But-2-ene-1,2,3-tricarboxylate; (2S,3R)-3-Hydroxybutane-1,2,3-tricarboxylate; Hydroxyacetone; 3-Hydroxypropionyl-CoA; Propane-1-ol; Propionyladenylate; 2-Hydroxybutanoic acid; 3-Oxopropionyl-CoA; (S)-Methylmalonate semialdehyde; Enzyme N6-(lipoyl)lysine; Enzyme N6-(dihydrolipoyl)lysine; 2-(alpha-Hydroxypropyl)thiamine diphosphate; Enzyme N6-(S-propyldihydrolipoyl)lysine; 2-Methyl-trans-aconitate

Modules complete in this genome
Methylcitrate cycle (M00982)

Related pathways
Glycolysis / Gluconeogenesis; Citrate cycle (TCA cycle); Glycine, serine and threonine metabolism; Cysteine and methionine metabolism; Valine, leucine and isoleucine degradation; beta-Alanine metabolism; Pyruvate metabolism; C5-Branched dibasic acid metabolism; Pantothenate and CoA biosynthesis
